Pathway: Fructose and mannose metabolism - Betta splendens (Siamese fighting fish)
KEGG pathway bspl00051
Organism: Betta splendens (Siamese fighting fish) (Eukaryotes > Animals > Fishes > other Teleostei)
Derived from the reference map by orthology, which does not show that the pathway is active here.
Class: Metabolism > Carbohydrate metabolism

GDP-Man biosynthesis, Man => GDP-Man (module M01015, complete in this genome)
1) D-Mannose => D-Mannose 6-phosphate. ATP + D-Mannose <=> ADP + D-Mannose 6-phosphate (R01326, EC 2.7.1.1). Catalysed by hexokinase: 114852122, hk1 (114852123), 114861084, 114869451, hk2 (114862600).
2) D-Mannose 6-phosphate <=> D-Mannose 1-phosphate (R01818, EC 5.4.2.8). Catalysed by phosphomannomutase: pmm2 (114852060), pmm1 (114860292).
3) D-Mannose 1-phosphate => GDP-mannose. GTP + D-Mannose 1-phosphate <=> Diphosphate + GDP-mannose (R00885, EC 2.7.7.13). Catalysed by mannose-1-phosphate guanylyltransferase: gmppaa (114847315), gmppb (114855977).

GDP-L-Fuc biosynthesis, GDP-Man => GDP-L-Fuc (module M01016, complete in this genome)
1) GDP-mannose => GDP-4-dehydro-6-deoxy-D-mannose. GDP-mannose <=> GDP-4-dehydro-6-deoxy-D-mannose + H2O (R00888, EC 4.2.1.47). Catalysed by GDPmannose 4,6-dehydratase: gmds (114853197).
2) GDP-4-dehydro-6-deoxy-D-mannose => GDP-L-fucose. GDP-L-fucose + NADP+ <=> GDP-4-dehydro-6-deoxy-D-mannose + NADPH + H+ (R05692, EC 1.1.1.271). Catalysed by GDP-L-fucose synthase: 114854112.

Further reactions
  D-Fructose 6-phosphate <=> D-Mannose 6-phosphate. D-Mannose 6-phosphate <=> D-Fructose 6-phosphate (R00772, EC 5.3.1.8). Catalysed by mannose-6-phosphate isomerase: mpi (114857697).
  D-Fructose => D-Fructose 6-phosphate. ATP + D-Fructose <=> ADP + D-Fructose 6-phosphate (R00760, EC 2.7.1.1). Catalysed by hexokinase: 114852122, hk1, 114861084, 114869451, hk2.
  D-Fructose 6-phosphate => D-Fructose 1,6-bisphosphate. ATP + D-Fructose 6-phosphate <=> ADP + D-Fructose 1,6-bisphosphate (R00756, EC 2.7.1.11). Catalysed by 6-phosphofructokinase 1: 114844164, 114859360, pfkpa (114853683), pfkla (114847376), pfkmb (114855890).
  D-Fructose 1,6-bisphosphate => D-Fructose 6-phosphate. D-Fructose 1,6-bisphosphate + H2O <=> D-Fructose 6-phosphate + Orthophosphate (R00762, EC 3.1.3.11). Catalysed by fructose-1,6-bisphosphatase I: fbp1b (114867386), 114861570, fbp2 (114861571).
  D-Fructose 1,6-bisphosphate <=> D-Glyceraldehyde 3-phosphate. D-Fructose 1,6-bisphosphate <=> Glycerone phosphate + D-Glyceraldehyde 3-phosphate (R01068, EC 4.1.2.13). Catalysed by fructose-bisphosphate aldolase, class I: aldoab (114845520), 114860110, aldoca (114868300), aldocb (114869022), 114863995, 114863996.
  D-Glyceraldehyde 3-phosphate <=> Glycerone phosphate (R01015, EC 5.3.1.1). Catalysed by triosephosphate isomerase (TIM): tpi1b (114842964), 114866171.
  beta-D-Fructose 2,6-bisphosphate => D-Fructose 6-phosphate. beta-D-Fructose 2,6-bisphosphate + H2O <=> D-Fructose 6-phosphate + Orthophosphate (R00763, EC 3.1.3.46). Catalysed by 6-phosphofructo-2-kinase / fructose-2,6-biphosphatase 3: pfkfb3 (114861337); fructose-2,6-bisphosphatase: tigarb (114862980), 114857067; 6-phosphofructo-2-kinase / fructose-2,6-biphosphatase 1: pfkfb1 (114858368), si:dkey-96f10.1 (114858809); 6-phosphofructo-2-kinase / fructose-2,6-biphosphatase 2: 114859116, pfkfb2b (114855296); 6-phosphofructo-2-kinase / fructose-2,6-biphosphatase 4: pfkfb4a (114855104), pfkfb4b (114855185).
  D-Fructose => D-Fructose 1-phosphate. ATP + D-Fructose <=> ADP + D-Fructose 1-phosphate (R00866, EC 2.7.1.3). Catalysed by ketohexokinase: khk (114855201).
  D-Fructose 1-phosphate <=> Glycerone phosphate + D-Glyceraldehyde (R02568, EC 4.1.2.13). Catalysed by fructose-bisphosphate aldolase, class I: aldoab, 114860110, aldoca, aldocb, 114863995, 114863996.
  D-Glyceraldehyde => D-Glyceraldehyde 3-phosphate. ATP + D-Glyceraldehyde <=> ADP + D-Glyceraldehyde 3-phosphate (R01059, EC 2.7.1.28). Catalysed by triose/dihydroxyacetone kinase / FAD-AMP lyase (cyclizing): tkfc (114866031).
  beta-D-Fructose 2,6-bisphosphate => beta-D-Fructose 6-phosphate. beta-D-Fructose 2,6-bisphosphate + H2O <=> beta-D-Fructose 6-phosphate + Orthophosphate (R02731, EC 3.1.3.46). Catalysed by 6-phosphofructo-2-kinase / fructose-2,6-biphosphatase 3: pfkfb3; fructose-2,6-bisphosphatase: tigarb, 114857067.
  D-Sorbitol <=> D-Fructose. D-Sorbitol + NAD+ <=> D-Fructose + NADH + H+ (R00875, EC 1.1.1.14). Catalysed by L-iditol 2-dehydrogenase: sord (114852041).
  D-Sorbitol <=> alpha-D-Glucose. D-Sorbitol + NADP+ <=> alpha-D-Glucose + NADPH + H+ (R01787, EC 1.1.1.21). Catalysed by aldehyde reductase: 114862618, 114862620.
  alpha-D-Glucose <=> D-Fructose (R00878, EC 5.3.1.5). Catalysed by xylose isomerase: 114843702.
  L-Fucose => L-Fucose 1-phosphate. ATP + L-Fucose <=> ADP + L-Fucose 1-phosphate (R03161, EC 2.7.1.52). Catalysed by fucokinase: 114856805.
  L-Fucose 1-phosphate <=> GDP-L-fucose. GTP + L-Fucose 1-phosphate <=> Diphosphate + GDP-L-fucose (R01951, EC 2.7.7.30). Catalysed by fucose-1-phosphate guanylyltransferase: fpgt (114853903).
  L-Fuconate => 2-Dehydro-3-deoxy-L-fuconate. L-Fuconate <=> 2-Dehydro-3-deoxy-L-fuconate + H2O (R03688, EC 4.2.1.68). Catalysed by L-fuconate dehydratase: enosf1 (114853649).

Compounds on the reference map, across all species
D-Fructose 6-phosphate; D-Fructose; GDP-mannose; Glycerone phosphate; D-Glyceraldehyde 3-phosphate; D-Mannose; (S)-Lactate; L-Sorbose; alpha-D-Glucose; D-Mannose 6-phosphate; GDP-L-fucose; D-Fructose 1,6-bisphosphate; Mannitol; (S)-Lactaldehyde; Mannan; L-Rhamnose; D-Glyceraldehyde; D-Mannose 1-phosphate; D-Mannitol 1-phosphate; beta-D-Fructose 2,6-bisphosphate; D-Sorbitol; L-Rhamnulose; GDP-D-mannuronate; L-Fucose; D-Fructose 1-phosphate; Sorbitol 6-phosphate; L-Fuculose 1-phosphate; L-Rhamnulose 1-phosphate; GDP-4-dehydro-6-deoxy-D-mannose; Fructan; D-Allose; L-Fuconate; L-Fuculose; (Alginate)n; L-Rhamnonate; L-Rhamnofuranose; 1,4-beta-D-Mannan; Sorbose 1-phosphate; D-Allose 6-phosphate; GDP-6-deoxy-D-talose; L-Fucose 1-phosphate; L-Rhamnono-1,4-lactone; GDP-6-deoxy-D-mannose; beta-D-Fructose 2-phosphate; 2-Dehydro-3-deoxy-L-fuconate; 2-Dehydro-3-deoxy-L-rhamnonate; (beta-D-Mannuronate)n; Oligouronide with 4-deoxy-alpha-L-erythro-hex-4-enopyranuronosyl group; ADP-mannose; 2-(alpha-D-Mannosyl)-3-phosphoglycerate; 2-O-(alpha-D-Mannosyl)-D-glycerate; L-Fucono-1,5-lactone; D-Allulose 6-phosphate; 2,4-Diketo-3-deoxy-L-fuconate; beta-L-Fucopyranose

Modules complete in this genome
  GDP-L-Fuc biosynthesis, GDP-Man => GDP-L-Fuc (M01016)
  GDP-Man biosynthesis, Man => GDP-Man (M01015)
  GDP-Man biosynthesis, Fru-6P => GDP-Man (M01000)

Related pathways
  Glycolysis / Gluconeogenesis; Galactose metabolism; Ascorbate and aldarate metabolism; N-Glycan biosynthesis; Amino sugar and nucleotide sugar metabolism; Pyruvate metabolism
